Ribosome 30S subunit in Cyanobium gracile PCC 6307

Genome GCF_000316515.1 (Cyanobacteriota); 21 of 21 orthologous groups present.

- RpsA, Ribosomal protein S1 (COG0539): CYAGR_RS00205 (WP_043325218.1, 435 aa), CYAGR_RS07655 (WP_015109227.1, 358 aa)
- RpsB, Ribosomal protein S2 (COG0052): CYAGR_RS02250 (WP_015108141.1, 238 aa)
- RpsC, Ribosomal protein S3 (COG0092): CYAGR_RS08560 (WP_015109406.1, 242 aa)
- RpsD, Ribosomal protein S4 or related protein (COG0522): CYAGR_RS06265 (WP_015108955.1, 202 aa)
- RpsE, Ribosomal protein S5 (COG0098): CYAGR_RS08610 (WP_015109416.1, 221 aa)
- RpsF, Ribosomal protein S6 (COG0360): CYAGR_RS11360 (WP_015109956.1, 120 aa)
- RpsG, Ribosomal protein S7 (COG0049): CYAGR_RS08790 (WP_015109449.1, 156 aa)
- RpsH, Ribosomal protein S8 (COG0096): CYAGR_RS08595 (WP_015109413.1, 133 aa)
- RpsI, Ribosomal protein S9 (COG0103): CYAGR_RS08665 (WP_015109426.1, 135 aa)
- RpsJ, Ribosomal protein S10 (COG0051): CYAGR_RS08805 (WP_015109452.1, 106 aa)
- RpsK, Ribosomal protein S11 (COG0100): CYAGR_RS08640 (WP_015109421.1, 130 aa)
- RpsL, Ribosomal protein S12 (COG0048): CYAGR_RS08785 (WP_015109448.1, 124 aa)
- RpsM, Ribosomal protein S13 (COG0099): CYAGR_RS08635 (WP_015109420.1, 121 aa)
- RpsN, Ribosomal protein S14 (COG0199): CYAGR_RS06720 (WP_043325519.1, 100 aa)
- RpsO, Ribosomal protein S15P/S13E (COG0184): CYAGR_RS02015 (WP_015108092.1, 89 aa)
- RpsP, Ribosomal protein S16 (COG0228): CYAGR_RS05615 (WP_015108819.1, 139 aa)
- RpsQ, Ribosomal protein S17 (COG0186): CYAGR_RS08575 (WP_015109409.1, 83 aa)
- RpsR, Ribosomal protein S18 (COG0238): CYAGR_RS02525 (WP_006041316.1, 73 aa)
- RpsS, Ribosomal protein S19 (COG0185): CYAGR_RS08550 (WP_015109404.1, 91 aa)
- RpsT, Ribosomal protein S20 (COG0268): CYAGR_RS14280 (WP_015110544.1, 104 aa)
- RpsU, Ribosomal protein S21 (COG0828): CYAGR_RS07045 (WP_006172073.1, 56 aa)
